One subsystem of AGORA2 Paeniclostridium sordellii R32668, a genome-scale metabolic model of Paeniclostridium sordellii R32668, version 2.01: 3 reactions and 1 gene.
Reactions are grouped by the subsystem they have in other AGORA2 strains.

reaction | equation | compartment | EC | gene rule | PMID
a-galactosidase (melibiose) | Water + Melibiose -> D-Galactose + D-glucose | cytoplasm | 3.2.1.22 | Paeniclostridium_sordellii_R32668__.RAST.CDS.638 | -
a-galactosidase (stachyose) | Water + Stachyose <-> D-Galactose + Raffinose | cytoplasm | 3.2.1.22 | Paeniclostridium_sordellii_R32668__.RAST.CDS.638 | -
Raffinose galactohydrolase | Water + Raffinose -> D-Galactose + Sucrose | cytoplasm | 3.2.1.22 | Paeniclostridium_sordellii_R32668__.RAST.CDS.638 | -

Subsystem: Plant polysaccharide degradation